# Cell cycle organisation > cytokinesis > preprophase microtubule organization > TON1-TRM-PP2A (TTP) preprophase band formation complex

Organism: Phyllostachys edulis
Source: MapMan bin assignment (PLAZA 5.0)

Cell cycle organisation > cytokinesis > preprophase microtubule organization > TON1-TRM-PP2A (TTP) preprophase band formation complex > component TON1 (4):
- PH02Gene13652
- PH02Gene18941
- PH02Gene43847
- PH02Gene50881

Cell cycle organisation > cytokinesis > preprophase microtubule organization > TON1-TRM-PP2A (TTP) preprophase band formation complex > component TRM (6):
- PH02Gene20368
- PH02Gene45023
- PH02Gene44997
- PH02Gene16531
- PH02Gene20854
- PH02Gene18085

Cell cycle organisation > cytokinesis > preprophase microtubule organization > TON1-TRM-PP2A (TTP) preprophase band formation complex > catalytic component PP2A-phosphatase (11):
PH02Gene32517, PH02Gene06106, PH02Gene15783, PH02Gene23056, PH02Gene40662, PH02Gene44208, PH02Gene38976, PH02Gene38544, PH02Gene19440, PH02Gene27867, PH02Gene44918

Cell cycle organisation > cytokinesis > preprophase microtubule organization > TON1-TRM-PP2A (TTP) preprophase band formation complex > scaffolding component PP2A-phosphatase (4):
- PH02Gene18741
- PH02Gene35553
- PH02Gene37161
- PH02Gene44293

Cell cycle organisation > cytokinesis > preprophase microtubule organization > TON1-TRM-PP2A (TTP) preprophase band formation complex > PP2A-phosphatase regulatory component TON2/FASS (3):
- PH02Gene42204
- PH02Gene30109
- PH02Gene41040

Identifier: 13.4.1.2
Parent bin: Cell cycle organisation > cytokinesis > preprophase microtubule organization
Child terms with annotated genes: Cell cycle organisation > cytokinesis > preprophase microtubule organization > TON1-TRM-PP2A (TTP) preprophase band formation complex > component TON1 (4); Cell cycle organisation > cytokinesis > preprophase microtubule organization > TON1-TRM-PP2A (TTP) preprophase band formation complex > component TRM (6); Cell cycle organisation > cytokinesis > preprophase microtubule organization > TON1-TRM-PP2A (TTP) preprophase band formation complex > catalytic component PP2A-phosphatase (11); Cell cycle organisation > cytokinesis > preprophase microtubule organization > TON1-TRM-PP2A (TTP) preprophase band formation complex > scaffolding component PP2A-phosphatase (4); Cell cycle organisation > cytokinesis > preprophase microtubule organization > TON1-TRM-PP2A (TTP) preprophase band formation complex > PP2A-phosphatase regulatory component TON2/FASS (3)
